tyrosine degradation I

Organism: Marchantia polymorpha
Source: Plant Reactome R-MPO-1119506

Inferred computationally, by protein orthology, from the curated rice pathway; names of forms and residue numbers follow that pathway's proteins.

Parent pathway: Amino acid catabolism

Steps, following the curated links (steps without a link are placed after those that make their inputs):

1. Conversion of HPP to HGTA
Inputs: HPP + O2
Outputs: CO2 + HGTA
Takes place in: cytosol
Catalysed by: Mp4g19560, 4-hydroxyphenylpyruvate dioxygenase activity (EC 1.13.11.27)
Where:
  HPP = 3-(4-hydroxyphenyl)pyruvate
  HGTA = homogentisate
Followed by: step 2
Leads on, in another pathway, to: Conversion of HGTA to MPBQ (in Vitamin E biosynthesis)

2. Homogentisate 1,2-dioxygenase
Inputs: O2 + HGTA
Outputs: 4MAA
Takes place in: cytosol
Catalysed by: Mp5g00020, homogentisate 1,2-dioxygenase activity (EC 1.13.11.5)
Where:
  4MAA = 4-maleylacetoacetate

3. Fumarylacetoacetase
Inputs: H2O + 4FAA
Outputs: fumarate + ACA
Takes place in: mitochondrion
Catalysed by: fumarylacetoacetase, fumarylacetoacetase activity (EC 3.7.1.2)
Where:
  4FAA = 4-fumarylacetoacetate(2-)
  fumarate = fumaric acid
  ACA = acetoacetic acid
  fumarylacetoacetase = any of Mp5g11250, Mp3g04940

4. Tyrosine aminotransferase
Inputs: L-Tyr [plastid] + 2OG [plastid stroma]
Outputs: L-Glu [plastid stroma] + p-hydroxyphenylpyruvate [plastid]
Catalysed by: Mp5g21220 [plastid], L-tyrosine:2-oxoglutarate transaminase activity (EC 2.6.1.5)
Where:
  L-Tyr = L-tyrosine zwitterion
  2OG = 2-oxoglutarate(2-)
  L-Glu = L-glutamate(1-)
  p-hydroxyphenylpyruvate = 4-hydroxyphenylpyruvic acid

Genes (5): Mp3g04940, Mp4g19560, Mp5g00020, Mp5g11250, Mp5g21220